MapMan bin: RNA biosynthesis > RNA polymerase II-dependent transcription > transcription co-activation > TAF module shared with SAGA/TFIId complexes > component TAF10
Species: Carpinus fangiana
Database: MapMan bin assignment (PLAZA 5.0)
Identifier: 15.3.4.1.4
Parent bin: RNA biosynthesis > RNA polymerase II-dependent transcription > transcription co-activation > TAF module shared with SAGA/TFIId complexes

Genes assigned to this bin (1):
- Cfa017847
